A KEGG organism pathway
Organism: Halobacillus shinanisalinarum (Prokaryotes > Bacteria > Bacilli > Halobacillus)
Derived from the reference map by orthology, which does not show that the pathway is active here.

## Genes
- MUO14_10785: Ku protein [K10979]
- ligD (MUO14_10790): DNA ligase D [K01971; EC 6.5.1.1]

This pathway is Non-homologous end-joining - Halobacillus shinanisalinarum.
KEGG pathway hshi03450
Class: Genetic Information Processing > Replication and repair

Nonhomologous end joining (NHEJ) eliminates DNA double-strand breaks (DSBs) by direct ligation. NHEJ involves binding of the KU heterodimer to double-stranded DNA ends, recruitment of DNA-PKcs (MRX complex in yeast), processing of ends, and recruitment of the DNA ligase IV (LIG4)-XRCC4 complex, which brings about ligation. A recent study shows that bacteria accomplish NHEJ using just two proteins (Ku and DNA ligase), whereas eukaryotes require many factors. NHEJ repairs DSBs at all stages of the cell cycle, bringing about the ligation of two DNA DSBs without the need for sequence homology, and so is error-prone.
